D-Amino acid metabolism - Curtobacterium poinsettiae
KEGG pathway cpon00470
Organism: Curtobacterium poinsettiae (Prokaryotes > Bacteria > Actinomycetota > Curtobacterium)
Derived from the reference map by orthology, which does not show that the pathway is active here.
Only part of this genome's gene assignments is listed here.
Class: Metabolism > Metabolism of other amino acids

Reactions
- D-Alanine => D-Alanyl-D-alanine. ATP + 2 D-Alanine <=> ADP + Orthophosphate + D-Alanyl-D-alanine (R01150, EC 6.3.2.4). Catalysed by D-alanine-D-alanine ligase: N8D78_13165.
- D-Glutamine => D-Glutamate. D-Glutamine + H2O <=> D-Glutamate + Ammonia (R01579, EC 3.5.1.2). Catalysed by phosphoribosylformylglycinamidine synthase subunit PurQ / glutaminase: purQ (N8D78_05315).
- L-Glutamate <=> D-Glutamate (R00260, EC 5.1.1.3). Catalysed by glutamate racemase: murI (N8D78_06995).
- LL-2,6-Diaminoheptanedioate <=> meso-2,6-Diaminoheptanedioate (R02735, EC 5.1.1.7). Catalysed by diaminopimelate epimerase: dapF (N8D78_08060).
